MapMan bin: Cytoskeleton organisation > microtubular network > alpha-beta-Tubulin heterodimer > component beta-Tubulin
Species: Oryza sativa Kitaake
Database: MapMan bin assignment (PLAZA 5.0)
Identifier: 20.1.1.2
Parent bin: Cytoskeleton organisation > microtubular network > alpha-beta-Tubulin heterodimer

Genes assigned to this bin (8):
- OsKitaake06g249500
- OsKitaake03g278400
- OsKitaake02g053400
- OsKitaake03g004900
- OsKitaake01g369500
- OsKitaake01g128800
- OsKitaake03g361900
- OsKitaake05g161400
